Exchange and demand reactions in Beutenbergia cavernae DSM 12333
Subsystem of EMBL GEMs Beutenbergia cavernae DSM 12333, a genome-scale metabolic model of Beutenbergia cavernae DSM 12333. It holds 145 reactions.

Boundary reactions, extracellular space, both ways: D-Glucose; H2O; H+; 2-Phosphoglycolate; 3-Oxoadipate; L-alanine-D-glutamate-meso-2,6-diaminoheptanedioate; Chloride; L-Arabinose; Alpha-L-Arabinan (3 subunits); L Arabinitol; 4-Aminobutanoate; Acetoacetate; Acetaldehyde; Choline; N-Acetylneuraminate; Phosphate; Riboflavin; Acetyl-cystine-bimane; Inosine; Ammonium; D-Alanyl-D-alanine; L-Asparagine; D-Alanine; L-Glutamine; L-Threonine; L-Arginine; AMP; Cys-Gly; Maltose; Maltotriose; D Arabinose; Fe3+; L-Lysine; Ornithine; Potassium; L-Proline; Cellobiose; Bimane; R R 2 3 Butanediol; Butanesulfonate; Butyrate (n-C4:0); Benzoate; Calcium; Choline sulfate; N,N'-diacetylchitobiose; Magnesium; Mn2+; Co2+; Zinc; Succinate; CMP; CO2; Cu2+; Cu+; O2; L-Glutamate; Diacetyl; Deoxyadenosine; DAMP; DCMP; Deoxycytidine; DGMP; Deoxyguanosine; DTMP; D-Galacturonate; Ethanolamine; Fe2+; Enterochelin; Fe-enterobactin; Folate; D-Fructose; Sn-Glycero-3-phosphocholine; Sn-Glycero-3-phosphoethanolamine; Sn-Glycero-3-phospho-1-inositol; Glycerophosphoserine; D-Galactose; Beta D-Galactose; D-Galactarate; Reduced glutathione; D-Glucarate; D-Glucuronate; Beta-1,3/1,4-glucan (Barley, n=6, Glc beta1->3,4 Glc); Beta-1,3/1,4-glucan (Barley, n=4, Glc beta1->3,4 Glc); Glycerol 3-phosphate; D-Glyceraldehyde; Glycine betaine; Glycerol; GMP; Guanosine; Guanine; Hydrogen sulfide; Protoheme; Hexanesulfonate; L-Histidine; 4-Hydroxyphenylacetate; Hypoxanthine; Hexanoate (n-C6:0); Taurine; IMP; Myo-Inositol; Alpha L Arabinan; Lactose; L-Lactate; Laminaribiose; Laminarin (n=30 repeat units, beta -1,3 glc); Maltoheptaose; Maltotetraose; Mannotetraose; Two linked disacharide pentapeptide murein units (uncrosslinked, middle of chain); Two disacharide linked murein units, pentapeptide crosslinked tetrapeptide (A2pm->D-ala) (middle of chain); Two disacharide linked murein units, pentapeptide corsslinked tripeptide (A2pm->A2pm) (middle of chain); Three linked disacharide pentapeptide murein units (uncrosslinked, middle of chain); Three disacharide linked murein units (pentapeptide crosslinked tetrapeptide (A2pm->D-ala) tetrapeptide corsslinked tetrapeptide (A2pm->D-ala)) (middle of chain); Melibiose; L-Methionine; Undecaprenyl-diphospho-N-acetylmuramoyl-(N-acetylglucosamine)-L-ala-D-glu-meso-2,6-diaminopimeloyl-D-ala-D-ala; Undecaprenyl diphosphate; Methanesulfonate; Nitrite; UMP; Nitrate; Undecaprenyl diphosphate galactose-rhamnose-mannose-abequose-acetyl; Phthiocerol dimycocerosate A (Mtb); (R)-Pantothenate; Propionate (n-C3:0); L-Prolinylglycine; Sulfate; Urate; Raffinose; D-Ribose; L-Rhamnose; D-Sorbitol; Sucrose; Thiamin; Trehalose; Thiosulfate; Uracil; Xanthosine 5'-phosphate; Xylan (12 backbone units, 3 glcur side chain); Xylan (4 backbone units, 1 glcur side chain); Xylan (8 backbone units, 2 glcur side chain); Xylotriose; D-Xylose; Xylobiose.

Boundary reactions, cytosol, leaves the system: Siroheme.